Propanoate metabolism - Flammeovirgaceae bacterium
KEGG pathway fbt00640
Organism: Flammeovirgaceae bacterium (Prokaryotes > Bacteria > Bacteroidota > unclassified Flammeovirgaceae)
The steps and any description are KEGG's general ones. This genome's genes are matched to them by orthology.
Class: Metabolism > Carbohydrate metabolism

[Propanoyl-CoA metabolism, propanoyl-CoA => succinyl-CoA (module M00741, partly present)]
1. Propanoyl-CoA => (S)-Methylmalonyl-CoA. ATP + Propanoyl-CoA + HCO3- <=> ADP + Orthophosphate + (S)-Methylmalonyl-CoA (R01859, EC 6.4.1.3). Catalysed by propionyl-CoA carboxylase beta subunit: D770_12760.
2. (S)-Methylmalonyl-CoA <=> (R)-Methylmalonyl-CoA. (R)-Methylmalonyl-CoA <=> (S)-Methylmalonyl-CoA (R02765, EC 5.1.99.1). Catalysed by methylmalonyl-CoA/ethylmalonyl-CoA epimerase: D770_19720.
3. (R)-Methylmalonyl-CoA <=> Succinyl-CoA (R00833, EC 5.4.99.2). Catalysed by methylmalonyl-CoA mutase: D770_19330, D770_19335.

[Further reactions]
* Propenoyl-CoA <=> 3-Hydroxypropionyl-CoA. 3-Hydroxypropionyl-CoA <=> Propenoyl-CoA + H2O (R03045, EC 4.2.1.17). Catalysed by enoyl-CoA hydratase: D770_07980.
* 3-Oxopropanoate => Acetyl-CoA. 3-Oxopropanoate + CoA + NAD+ <=> Acetyl-CoA + CO2 + NADH + H+ (R00705, EC 1.2.1.18, 1.2.1.27). Catalysed by malonate-semialdehyde dehydrogenase (acetylating) / methylmalonate-semialdehyde dehydrogenase: D770_23815.
* 3-Oxopropanoate => Acetyl-CoA. 3-Oxopropanoate + CoA + NADP+ <=> Acetyl-CoA + CO2 + NADPH + H+ (R00706, EC 1.2.1.18). Catalysed by malonate-semialdehyde dehydrogenase (acetylating) / methylmalonate-semialdehyde dehydrogenase: D770_23815.
* (Z)-But-2-ene-1,2,3-tricarboxylate <=> (2S,3R)-3-Hydroxybutane-1,2,3-tricarboxylate. (2S,3R)-3-Hydroxybutane-1,2,3-tricarboxylate <=> (Z)-But-2-ene-1,2,3-tricarboxylate + H2O (R04425, EC 4.2.1.99). Catalysed by aconitate hydratase A / 2-methylisocitrate dehydratase: D770_26045.
* Propanoyl-CoA <=> Propionyladenylate. Propionyladenylate + CoA <=> AMP + Propanoyl-CoA (R00926, EC 6.2.1.1). Catalysed by acetyl-CoA synthetase: D770_22190.
* Propionyladenylate <=> Propanoate. ATP + Propanoate <=> Diphosphate + Propionyladenylate (R01354, EC 6.2.1.1). Catalysed by acetyl-CoA synthetase: D770_22190.
* Propanoyl phosphate <=> Propanoyl-CoA. Propanoyl-CoA + Orthophosphate <=> Propanoyl phosphate + CoA (R00921, EC 2.3.1.8). Catalysed by phosphate acetyltransferase: D770_23650.
* 2-Oxobutanoate <=> Propanoyl-CoA. 2-Oxobutanoate + CoA <=> Propanoyl-CoA + Formate (R06987, EC 2.3.1.54). Catalysed by formate C-acetyltransferase: D770_01295.
* Thiamin diphosphate + 2-Oxobutanoate => 2-(alpha-Hydroxypropyl)thiamine diphosphate. 2-Oxobutanoate + Thiamin diphosphate <=> 2-(alpha-Hydroxypropyl)thiamine diphosphate + CO2 (R10996, EC 1.2.4.4). Catalysed by 2-oxoisovalerate dehydrogenase E1 component: D770_08525, D770_18555.
* 2-(alpha-Hydroxypropyl)thiamine diphosphate + Enzyme N6-(lipoyl)lysine <=> Enzyme N6-(S-propyldihydrolipoyl)lysine + Thiamin diphosphate (R10997, EC 1.2.4.4). Catalysed by 2-oxoisovalerate dehydrogenase E1 component: D770_08525, D770_18555.
* Enzyme N6-(dihydrolipoyl)lysine => Enzyme N6-(lipoyl)lysine. Enzyme N6-(dihydrolipoyl)lysine + NAD+ <=> Enzyme N6-(lipoyl)lysine + NADH + H+ (R07618, EC 1.8.1.4). Catalysed by dihydrolipoyl dehydrogenase: D770_09845, D770_11135.
* Propanoate <=> Propanoyl phosphate. ATP + Propanoate <=> ADP + Propanoyl phosphate (R01353, EC 2.7.2.1). Catalysed by acetate kinase: D770_23645.
* Acetyl-CoA => Malonyl-CoA. ATP + Acetyl-CoA + HCO3- <=> ADP + Orthophosphate + Malonyl-CoA (R00742, EC 6.4.1.2). Catalysed by acetyl-CoA carboxylase, biotin carboxylase subunit: D770_05845; acetyl-CoA carboxylase carboxyl transferase subunit alpha: D770_01660; acetyl-CoA carboxylase carboxyl transferase subunit beta: D770_11800; acetyl-CoA carboxylase biotin carboxyl carrier protein: D770_05840.
* (S)-Methylmalonate semialdehyde => Propanoyl-CoA. (S)-Methylmalonate semialdehyde + CoA + NAD+ <=> Propanoyl-CoA + CO2 + NADH + H+ (R00935, EC 1.2.1.27). Catalysed by malonate-semialdehyde dehydrogenase (acetylating) / methylmalonate-semialdehyde dehydrogenase: D770_23815.
* Succinate <=> Succinyl-CoA. ATP + Succinate + CoA <=> ADP + Orthophosphate + Succinyl-CoA (R00405, EC 6.2.1.5). Catalysed by succinyl-CoA synthetase alpha subunit: D770_10900; succinyl-CoA synthetase beta subunit: sucC (D770_04620).
* 2-Hydroxybutanoic acid <=> 2-Oxobutanoate. 2-Hydroxybutanoic acid + NAD+ <=> 2-Oxobutanoate + NADH + H+ (R01000, EC 1.1.1.27). Catalysed by L-lactate dehydrogenase: D770_20890.
* Glycerone phosphate => Methylglyoxal. Glycerone phosphate <=> Methylglyoxal + Orthophosphate (R01016, EC 4.2.3.3). Catalysed by methylglyoxal synthase: D770_14715.
